Pathway: Lysine degradation - Parasphingopyxis algicola
KEGG pathway palg00310
Organism: Parasphingopyxis algicola (Prokaryotes > Bacteria > Alphaproteobacteria > Parasphingopyxis)
Genes are placed on KEGG's reference pathway by orthology. The organism may not use every step.
Class: Metabolism > Amino acid metabolism

[Reactions]
- 5-Oxopentanoate <=> Glutarate. 5-Oxopentanoate + NAD+ + H2O <=> Glutarate + NADH + H+ (R02401, EC 1.2.1.20). Catalysed by succinate-semialdehyde dehydrogenase / glutarate-semialdehyde dehydrogenase: HFP57_00740, HFP57_02030, HFP57_06435.
- Glutarate => Glutaryl-CoA. Glutarate + Succinyl-CoA <=> Glutaryl-CoA + Succinate (R13035, EC 2.8.3.-). Catalysed by glutaryl-CoA transferase: HFP57_14680.
- Glutaryl-CoA => Crotonoyl-CoA. Glutaryl-CoA + Electron-transferring flavoprotein <=> Crotonoyl-CoA + Reduced electron-transferring flavoprotein + CO2 (R02488, EC 1.3.8.6). Catalysed by glutaryl-CoA dehydrogenase: HFP57_14685.
- Crotonoyl-CoA => (S)-3-Hydroxybutanoyl-CoA. (S)-3-Hydroxybutanoyl-CoA <=> Crotonoyl-CoA + H2O (R03026, EC 4.2.1.17). Catalysed by enoyl-CoA hydratase: HFP57_05730.
- Acetoacetyl-CoA => Acetyl-CoA. 2 Acetyl-CoA <=> CoA + Acetoacetyl-CoA (R00238, EC 2.3.1.9). Catalysed by acetyl-CoA C-acetyltransferase: HFP57_02395, HFP57_02450, HFP57_05920, HFP57_14395, HFP57_14690.
- L-Pipecolate => (S)-2,3,4,5-Tetrahydropyridine-2-carboxylate. (S)-2,3,4,5-Tetrahydropyridine-2-carboxylate <=> L-Pipecolate (R08414). Catalysed by L-pipecolate oxidase: HFP57_07670.
- L-2-Aminoadipate 6-semialdehyde <=> L-2-Aminoadipate (R13037). Catalysed by L-aminoadipate-semialdehyde dehydrogenase: HFP57_07675.
- [Dihydrolipoyllysine-residue succinyltransferase] S-glutaryldihydrolipoyllysine => Glutaryl-CoA. Glutaryl-CoA + Enzyme N6-(dihydrolipoyl)lysine <=> CoA + [Dihydrolipoyllysine-residue succinyltransferase] S-glutaryldihydrolipoyllysine (R02571, EC 2.3.1.61). Catalysed by 2-oxoglutarate dehydrogenase E2 component (dihydrolipoamide succinyltransferase): odhB (HFP57_08805).
- Enzyme N6-(dihydrolipoyl)lysine => Enzyme N6-(lipoyl)lysine. Enzyme N6-(dihydrolipoyl)lysine + NAD+ <=> Enzyme N6-(lipoyl)lysine + NADH + H+ (R07618, EC 1.8.1.4). Catalysed by dihydrolipoyl dehydrogenase: lpdA (HFP57_08790), lpdA (HFP57_14990).
- 4-Trimethylammoniobutanal => 4-Trimethylammoniobutanoate. 4-Trimethylammoniobutanal + NAD+ + H2O <=> 4-Trimethylammoniobutanoate + NADH + H+ (R03283, EC 1.2.1.3). Catalysed by aldehyde dehydrogenase (NAD+): HFP57_16005, HFP57_17805.
